Reactions with no subsystem in synthetic bacterium JCVI-Syn3A
Subsystem of sm04_JCVI-syn3A (BeeAnka/EFMlrs), a genome-scale metabolic model of synthetic bacterium JCVI-Syn3A. It holds 49 reactions and 41 genes.

1. GAPDP
   Glyceraldehyde 3-phosphate + H2O + NADP+ => 3-Phospho-D-glycerate + 2 H+ + NADPH  (cytosol)
   Genes: MMSYN1_0451

2. PGK2
   3-Phospho-D-glyceroyl phosphate + DADP <=> 3-Phospho-D-glycerate + DATP  (cytosol)
   Genes: MMSYN1_0606

3. PGK3
   3-Phospho-D-glyceroyl phosphate + GDP <=> 3-Phospho-D-glycerate + GTP  (cytosol)
   Genes: MMSYN1_0606

4. PGK4
   3-Phospho-D-glyceroyl phosphate + DGDP <=> 3-Phospho-D-glycerate + DGTP  (cytosol)
   Genes: MMSYN1_0606

5. DNAP
   137 ATP + 38 DATP + 12 DCTP + 12 DGTP + 38 DTTP + 137 H2O => DNA + 137 ADP + 137 H+ + 137 Phosphate + 100 Diphosphate  (cytosol)

6. BIOMASS
   0.022954 1,2-diacylglycerol + 2.1e-05 Acyl carrier protein + 0.001776 DNA + 0.005039 RNA + 0.008658 L-Alanine + 0.002484 L-Arginine + 0.006266 L-Asparagine + 0.005442 L-Aspartate + 25.0033 ATP + 0.004658 Calcium + 0.039664 cholesterol + 0.055853 Chloride + 0.02097 cardiolipin + 0.000158 CoA + 0.001095 CTP + 0.000621 L-Cysteine + 1e-06 dUTPase + 5.7e-05 DATP + 3.8e-05 DCTP + 2.2e-05 DGTP + 6.8e-05 DTTP + 0.020433 fatty acid + 0.00021 FAD + 0.017299 Gal-DAG + 0.003283 L-Glutamine + 0.005754 L-Glutamate + 0.009022 Glycine + 0.00219 GTP + 25 H2O + 0.001213 L-Histidine + 0.008749 L-Isoleucine + 0.84016 Potassium + 0.008533 L-Leucine + 0.004288 lipogalactan + 0.009073 L-Lysine + 0.001765 L-Methionine + 0.00021 5,10-methenyltetrahydrofolate tri-L-glutamate + 0.007763 Magnesium + 0.057153 Sodium + 0.000105 NADP+ + 0.039359 phosphatidylglycerol + 0.002961 L-Phenylalanine + 0.003023 L-Proline + 0.012567 protein + 0.00021 pyridoxal phosphate + 0.006713 L-Serine + 0.006344 spermine + 0.006481 triacylglycerol + 0.00021 thiamin diphosphate + 0.006002 L-Threonine + 0.000415 L-Tryptophan + 0.002284 L-Tyrosine + 0.00219 UTP + 0.007066 L-Valine => 25 ADP + Biomass: total + 25 H+ + 24.9609 Phosphate  (cytosol)

7. NADH oxidase (NOX), EC 1.6.3.1, 1.6.3.3
   2 H+ + 2 NADH + O2 => 2 H2O + 2 NAD+  (cytosol)

8. DGSNK
   ATP + Deoxyguanosine => ADP + DGMP + H+  (cytosol)
   Genes: MMSYN1_0330 or MMSYN1_0382

9. DCYTK
   ATP + Deoxycytidine => ADP + DCMP + H+  (cytosol)
   Genes: MMSYN1_0330 or MMSYN1_0382

10. TMPK
   ATP + DTMP => ADP + DTDP  (cytosol)
   Genes: MMSYN1_0045

11. PYK8
   DTDP + H+ + Phosphoenolpyruvate => DTTP + Pyruvate  (cytosol)
   Genes: MMSYN1_0221

12. PDH_E1
   H+ + lipoyl-PdhC + Pyruvate => S-acetyldihydrolipoyl-PdhC + CO2  (cytosol)

13. PDH_E2
   S-acetyldihydrolipoyl-PdhC + CoA => Acetyl-CoA + dihydrolipoyl-PdhC  (cytosol)
   Genes: MMSYN1_0227

14. PDH_E3
   dihydrolipoyl-PdhC + NAD+ => H+ + lipoyl-PdhC + NADH  (cytosol)
   Genes: MMSYN1_0228

15. PDH_acald
   Acetaldehyde + CoA + lipoyl-PdhC => Acetyl-CoA + dihydrolipoyl-PdhC  (cytosol)
   Genes: MMSYN1_0227

16. PYK9
   DUDP + H+ + Phosphoenolpyruvate => DUTP + Pyruvate  (cytosol)
   Genes: MMSYN1_0221

17. CTPDP
   CTP + H2O => CMP + H+ + Diphosphate  (cytosol)

18. FAKr
   ATP + fatty acid => ADP + acyl phosphate  (cytosol)
   Genes: MMSYN1_0420 and MMSYN1_0616 and MMSYN1_0617

19. ACPPAT
   Acyl carrier protein + acyl phosphate => ACP-R + Phosphate  (cytosol)
   Genes: MMSYN1_0419

20. APG3PAT
   acyl phosphate + Glycerol 3-phosphate => 1-acyl-glycerol 3-phosphate + Phosphate  (cytosol)
   Genes: MMSYN1_0117

21. DASYN
   CTP + H+ + phosphatidic acid => CDP-diacylglycerol + Diphosphate  (cytosol)
   Genes: MMSYN1_0304

22. PGSA
   CDP-diacylglycerol + Glycerol 3-phosphate => CMP + H+ + phosphatidylglycerol 3-phosphate  (cytosol)
   Genes: MMSYN1_0875

23. PGPP
   H2O + phosphatidylglycerol 3-phosphate => phosphatidylglycerol + Phosphate  (cytosol)
   Genes: MMSYN1_0214

24. CLPNS
   2 phosphatidylglycerol => cardiolipin + Glycerol  (cytosol)
   Genes: MMSYN1_0147

25. PAPA
   H2O + phosphatidic acid => 1,2-diacylglycerol + Phosphate  (cytosol)

26. DAGGALT
   1,2-diacylglycerol + UDP-galactofuranose => Gal-DAG + H+ + UDP  (cytosol)
   Genes: MMSYN1_0114 or MMSYN1_0697

27. DAGPST
   1,2-diacylglycerol + UDP-galactan => H+ + lipogalactan + UDP  (cytosol)
   Genes: MMSYN1_0114

28. PSSYN
   88 UDP-galactofuranose => 87 H+ + 87 UDP + UDP-galactan  (cytosol)
   Genes: MMSYN1_0113

29. SER4P
   3 H2O + Tetra-L-serine => 4 L-Serine  (cytosol)
   Genes: MMSYN1_0133 or MMSYN1_0305 or MMSYN1_0444 or MMSYN1_0479

30. GHMT
   L-Serine + tetrahydrofolate tri-L-glutamate => Glycine + H2O + 5,10-methylenetetrahydrofolate tri-L-glutamate  (cytosol)
   Genes: MMSYN1_0799

31. MET4P
   3 H2O + Tetra-L-methionine => 4 L-Methionine  (cytosol)
   Genes: MMSYN1_0133 or MMSYN1_0305 or MMSYN1_0444 or MMSYN1_0479

32. NCTPPRT
   H+ + Nicotinate + 5-Phospho-alpha-D-ribose 1-diphosphate => Nicotinate D-ribonucleotide + Diphosphate  (cytosol)
   Genes: MMSYN1_0614

33. NADS
   ATP + Deamino-NAD+ + NH3 => AMP + NAD+ + Diphosphate  (cytosol)
   Genes: MMSYN1_0378

34. NADHK
   ATP + NADH => ADP + H+ + NADPH  (cytosol)
   Genes: MMSYN1_0259

35. MTHFC
   H2O + 5,10-methenyltetrahydrofolate tri-L-glutamate => 10-formyltetrahydrofolate tri-L-glutamate + H+  (cytosol)
   Genes: MMSYN1_0684

36. RNAP
   68 ATP + 20 CTP + 25 GTP + 41 H2O + 28 UTP => RNA + 41 ADP + 41 H+ + 41 Phosphate + 100 Diphosphate  (cytosol)

37. RNA_degrad
   RNA + 100 H2O => 27 AMP + 20 CMP + 25 GMP + 100 H+ + 28 UMP  (cytosol)

38. Kt6
   ATP [cytosol] + H2O [cytosol] + Potassium [extracellular space] + Sodium [cytosol] => ADP [cytosol] + H+ [cytosol] + Potassium [cytosol] + Sodium [extracellular space] + Phosphate [cytosol]
   Genes: MMSYN1_0685 and MMSYN1_0686

39. PYK7
   DCDP + H+ + Phosphoenolpyruvate => DCTP + Pyruvate  (cytosol)
   Genes: MMSYN1_0221

40. DCTPDP
   DCTP + H2O => DCMP + H+ + Diphosphate  (cytosol)

41. DCTPMP
   DCTP + H2O => DCDP + H+ + Phosphate  (cytosol)

42. DCDPMP
   DCDP + H2O => DCMP + H+ + Phosphate  (cytosol)

43. CTPSDUMP
   ATP + DUMP + L-Glutamine + H2O => ADP + DCMP + L-Glutamate + 2 H+ + Phosphate  (cytosol)
   Genes: MMSYN1_0129

44. 5FTHFPGS
   5-Formyltetrahydrofolate + 2 ATP + 2 L-Glutamate => 5-formyltetrahydrofolate tri-L-glutamate + 2 ADP + 2 H+ + 2 Phosphate  (cytosol)
   Genes: MMSYN1_0823

45. GLNTRAT2
   L-Asparagine + ATP + L-glutamyl-tRNA(Gln) + H2O => ADP + L-Aspartate + L-Glutaminyl-tRNA(Gln) + H+ + Phosphate  (cytosol)
   Genes: MMSYN1_0687 and MMSYN1_0688 and MMSYN1_0689

46. Protein_transl
   23 L-Alanyl-tRNA(Ala) + 12 L-Arginyl-tRNA(Arg) + 27 L-Asparaginyl-tRNA(Asn) + 23 L-Aspartyl-tRNA(Asp) + 896 ATP + 2 L-Cysteinyl-tRNA(Cys) + N-formylmethionyl-tRNA(Met) + 15 L-Glutaminyl-tRNA(Gln) + 27 L-Glutamyl-tRNA(Glu) + 21 Glycyl-tRNA(Gly) + 899 H2O + 5 L-Histidyl-tRNA(His) + 36 L-Isoleucyl-tRNA(Ile) + 36 L-Leucyl-tRNA(Leu) + 39 L-lysyl-tRNA(Lys) + 7 L-methionyl-tRNA(Met) + 16 L-Phenylalanyl-tRNA(Phe) + 11 L-Prolyl-tRNA(Pro) + 23 L-Seryl-tRNA(Ser) + 22 L-Threonyl-tRNA(Thr) + 3 L-Tryptophanyl-tRNA(Trp) + 13 L-Tyrosyl-tRNA(Tyr) + 24 L-Valyl-tRNA(Val) => 896 ADP + Formate + 1282 H+ + L-Methionine + 896 Phosphate + protein + 23 TRNA(Ala) + 12 TRNA(Arg) + 27 TRNA(Asn) + 23 TRNA(Asp) + 2 TRNA(Cys) + 15 TRNA(Gln) + 27 tRNA(Glu) + 21 TRNA(Gly) + 5 TRNA(His) + 36 TRNA(Ile) + 36 TRNA(Leu) + 39 TRNA(Lys) + 8 TRNA(Met) + 16 TRNA(Phe) + 11 TRNA(Pro) + 23 TRNA(Ser) + 22 TRNA(Thr) + 3 TRNA(Trp) + 13 TRNA(Tyr) + 24 TRNA(Val)  (cytosol)
   Genes: MMSYN1_0201 and MMSYN1_0650

47. Protein_degrad
   225 ATP + 609 H2O + protein => 225 ADP + 23 L-Alanine + 12 L-Arginine + 27 L-Asparagine + 23 L-Aspartate + 2 L-Cysteine + 15 L-Glutamine + 27 L-Glutamate + 21 Glycine + 225 H+ + 5 L-Histidine + 36 L-Isoleucine + 36 L-Leucine + 39 L-Lysine + 7 L-Methionine + 16 L-Phenylalanine + 225 Phosphate + 11 L-Proline + 23 L-Serine + 22 L-Threonine + 3 L-Tryptophan + 13 L-Tyrosine + 24 L-Valine  (cytosol)
   Genes: MMSYN1_0394

48. ACP_transl
   2 L-Alanyl-tRNA(Ala) + 3 L-Arginyl-tRNA(Arg) + 3 L-Asparaginyl-tRNA(Asn) + 8 L-Aspartyl-tRNA(Asp) + 169 ATP + N-formylmethionyl-tRNA(Met) + 3 L-Glutaminyl-tRNA(Gln) + 6 L-Glutamyl-tRNA(Glu) + 3 Glycyl-tRNA(Gly) + 172 H2O + 7 L-Isoleucyl-tRNA(Ile) + 13 L-Leucyl-tRNA(Leu) + 7 L-lysyl-tRNA(Lys) + 2 L-methionyl-tRNA(Met) + L-Phenylalanyl-tRNA(Phe) + 6 L-Seryl-tRNA(Ser) + 3 L-Threonyl-tRNA(Thr) + L-Tyrosyl-tRNA(Tyr) + 4 L-Valyl-tRNA(Val) => 169 ADP + apoprotein (acyl carrier protein) + Formate + 242 H+ + L-Methionine + 169 Phosphate + 2 TRNA(Ala) + 3 TRNA(Arg) + 3 TRNA(Asn) + 8 TRNA(Asp) + 3 TRNA(Gln) + 6 tRNA(Glu) + 3 TRNA(Gly) + 7 TRNA(Ile) + 13 TRNA(Leu) + 7 TRNA(Lys) + 3 TRNA(Met) + TRNA(Phe) + 6 TRNA(Ser) + 3 TRNA(Thr) + TRNA(Tyr) + 4 TRNA(Val)  (cytosol)
   Genes: MMSYN1_0201 and MMSYN1_0621 and MMSYN1_0650

49. dUTPase_transl
   4 L-Alanyl-tRNA(Ala) + 2 L-Arginyl-tRNA(Arg) + 28 L-Asparaginyl-tRNA(Asn) + 9 L-Aspartyl-tRNA(Asp) + 387 ATP + 2 L-Cysteinyl-tRNA(Cys) + N-formylmethionyl-tRNA(Met) + 9 L-Glutaminyl-tRNA(Gln) + 13 L-Glutamyl-tRNA(Glu) + 3 Glycyl-tRNA(Gly) + 389 H2O + L-Histidyl-tRNA(His) + 22 L-Isoleucyl-tRNA(Ile) + 16 L-Leucyl-tRNA(Leu) + 15 L-lysyl-tRNA(Lys) + 12 L-Phenylalanyl-tRNA(Phe) + L-Prolyl-tRNA(Pro) + 9 L-Seryl-tRNA(Ser) + 5 L-Threonyl-tRNA(Thr) + 3 L-Tryptophanyl-tRNA(Trp) + 10 L-Tyrosyl-tRNA(Tyr) + 2 L-Valyl-tRNA(Val) => 387 ADP + dUTPase + Formate + 554 H+ + 387 Phosphate + 4 TRNA(Ala) + 2 TRNA(Arg) + 28 TRNA(Asn) + 9 TRNA(Asp) + 2 TRNA(Cys) + 9 TRNA(Gln) + 13 tRNA(Glu) + 3 TRNA(Gly) + TRNA(His) + 22 TRNA(Ile) + 16 TRNA(Leu) + 15 TRNA(Lys) + TRNA(Met) + 12 TRNA(Phe) + TRNA(Pro) + 9 TRNA(Ser) + 5 TRNA(Thr) + 3 TRNA(Trp) + 10 TRNA(Tyr) + 2 TRNA(Val)  (cytosol)
   Genes: MMSYN1_0201 and MMSYN1_0447